One subsystem of EMBL GEMs Sulfurihydrogenibium azorense Az Fu1, a genome-scale metabolic model of Sulfurihydrogenibium azorense Az Fu1: 3 reactions and 4 genes.
The model file names no subsystems; reactions are grouped by the subsystem or pathway that their identifiers have in BiGG, VMH, KEGG or MetaCyc, so a group may be only a fragment of its pathway.

1. Deoxycytidine kinase, EC 2.7.1.145, 2.7.1.213, 2.7.1.74
   ATP + Deoxycytidine -> ADP + DCMP + H+  (cytosol)

2. Phosphoribosylformylglycinamidine synthase, EC 6.3.5.3
   ATP + N2-Formyl-N1-(5-phospho-D-ribosyl)glycinamide + L-Glutamine + H2O -> ADP + 2-(Formamido)-N1-(5-phospho-D-ribosyl)acetamidine + L-Glutamate + 2 H+ + Phosphate  (cytosol)
   Genes: WP_012674397.1 and WP_012674450.1 and WP_012675058.1

3. Phosphoribosylaminoimidazole synthetase, EC 6.3.3.1
   ATP + 2-(Formamido)-N1-(5-phospho-D-ribosyl)acetamidine -> ADP + 5-amino-1-(5-phospho-D-ribosyl)imidazole + H+ + Phosphate  (cytosol)
   Genes: WP_041675929.1

Genes: WP_041675929.1, WP_012674397.1, WP_012674450.1, WP_012675058.1

Subsystem: Nucleotides and nucleic acids